Organism: Gossypium armourianum. Proteins placed by automatic annotation (unreviewed entries).

Member: deoxyhypusine monooxygenase (EC 1.14.99.29). Genes: Goarm_019238 (A0A7J9IML3)
  [eIF5A protein]-deoxyhypusine + AH2 + O2 = [eIF5A protein]-hypusine + A + H2O [RHEA:14101]

Pathway: eIF5A hypusination (protein modification) in Gossypium armourianum.
